# Carotenoid biosynthesis - Aerophototrophica crusticola
KEGG pathway acru00906
Organism: Aerophototrophica crusticola (Prokaryotes > Bacteria > Alphaproteobacteria > Aerophototrophica)
The steps and any description are KEGG's general ones. This genome's genes are matched to them by orthology.
Only part of this genome's gene assignments is listed here.
Class: Metabolism > Metabolism of terpenoids and polyketides

Reactions
  3,4-Dehydrorhodopin => Anhydrorhodovibrin. 3,4-Dehydrorhodopin + S-Adenosyl-L-methionine <=> Anhydrorhodovibrin + S-Adenosyl-L-homocysteine (R07521, EC 2.1.1.210). Catalysed by demethylspheroidene O-methyltransferase: HHL28_17370.
  Hydroxyspirilloxanthin => Spirilloxanthin. Hydroxyspirilloxanthin + S-Adenosyl-L-methionine <=> Spirilloxanthin + S-Adenosyl-L-homocysteine (R07524, EC 2.1.1.210). Catalysed by demethylspheroidene O-methyltransferase: HHL28_17370.
  1'-Hydroxy-1',2'-dihydro-beta,psi-caroten-4'-one => Thiothece-474. 1'-Hydroxy-1',2'-dihydro-beta,psi-caroten-4'-one + S-Adenosyl-L-methionine <=> Thiothece-474 + S-Adenosyl-L-homocysteine (R12753, EC 2.1.1.210). Catalysed by demethylspheroidene O-methyltransferase: HHL28_17370.
  Chloroxanthin => 3,4-Dihydrospheroidene. Chloroxanthin + S-Adenosyl-L-methionine <=> 3,4-Dihydrospheroidene + S-Adenosyl-L-homocysteine (R07533, EC 2.1.1.210). Catalysed by demethylspheroidene O-methyltransferase: HHL28_17370.
  Demethylspheroidene => Spheroidene. Demethylspheroidene + S-Adenosyl-L-methionine <=> Spheroidene + S-Adenosyl-L-homocysteine (R07535, EC 2.1.1.210). Catalysed by demethylspheroidene O-methyltransferase: HHL28_17370.
  1-Hydroxy-1,2-dihydrolycopene => 3,4-Dihydroanhydrorhodovibrin. 1-Hydroxy-1,2-dihydrolycopene + S-Adenosyl-L-methionine <=> 3,4-Dihydroanhydrorhodovibrin + S-Adenosyl-L-homocysteine (R07527, EC 2.1.1.210). Catalysed by demethylspheroidene O-methyltransferase: HHL28_17370.
  3',4'-Dihydrorhodovibrin => 3,4,3',4'-Tetrahydrospirilloxanthin. 3',4'-Dihydrorhodovibrin + S-Adenosyl-L-methionine <=> 3,4,3',4'-Tetrahydrospirilloxanthin + S-Adenosyl-L-homocysteine (R07529, EC 2.1.1.210). Catalysed by demethylspheroidene O-methyltransferase: HHL28_17370.
